# C5-Branched dibasic acid metabolism - Actinobacteria bacterium
KEGG pathway abai00660
Organism: Actinobacteria bacterium (Prokaryotes > Bacteria > Actinomycetota > unclassified Actinomycetes)
Projected from a reference pathway through KEGG orthologs, so not all of it need apply to this organism.
Only part of this genome's gene assignments is listed here.
Class: Metabolism > Carbohydrate metabolism

[Isoleucine biosynthesis, pyruvate => 2-oxobutanoate (module M00535, partly present)]
1. Pyruvate => (R)-2-Methylmalate. Reaction R07399.
2. (R)-2-Methylmalate <=> 2-Methylmaleate. (R)-2-Methylmalate <=> 2-Methylmaleate + H2O (R03896, EC 4.2.1.35). Catalysed by 3-isopropylmalate/(R)-2-methylmalate dehydratase large subunit: IMCC26256_11669; 3-isopropylmalate/(R)-2-methylmalate dehydratase small subunit: IMCC26256_11668.
3. 2-Methylmaleate <=> D-erythro-3-Methylmalate. 2-Methylmaleate + H2O <=> D-erythro-3-Methylmalate (R03898, EC 4.2.1.35). Catalysed by 3-isopropylmalate/(R)-2-methylmalate dehydratase large subunit: IMCC26256_11669; 3-isopropylmalate/(R)-2-methylmalate dehydratase small subunit: IMCC26256_11668.
4. D-erythro-3-Methylmalate <=> 2-Oxobutanoate. 2-Oxobutanoate + CO2 + NADH + H+ <=> D-erythro-3-Methylmalate + NAD+ (R00994, EC 1.1.1.85). Catalysed by 3-isopropylmalate dehydrogenase: IMCC26256_11679.

[Further reactions]
* Pyruvate => Parapyruvate. Parapyruvate <=> 2 Pyruvate (R00008, EC 4.1.3.17). Catalysed by 4-hydroxy-4-methyl-2-oxoglutarate aldolase: IMCC26256_1173.
* Pyruvate => (S)-2-Acetolactate. (S)-2-Acetolactate + CO2 <=> 2 Pyruvate (R00226, EC 2.2.1.6). Catalysed by acetolactate synthase I/II/III large subunit: IMCC26256_111317, IMCC26256_111904, IMCC26256_11516; acetolactate synthase I/III small subunit: IMCC26256_111903.
* (S)-2-Acetolactate => (R)-Acetoin. (S)-2-Acetolactate <=> (R)-Acetoin + CO2 (R02948, EC 4.1.1.5). Catalysed by acetolactate decarboxylase: IMCC26256_111802.
* Itaconate <=> Itaconyl-CoA. ATP + Itaconate + CoA <=> ADP + Orthophosphate + Itaconyl-CoA (R02404, EC 6.2.1.5). Catalysed by succinyl-CoA synthetase alpha subunit: IMCC26256_112044; succinyl-CoA synthetase beta subunit: IMCC26256_112045.
